Metabolism and regulation

Organism: Fragaria vesca
Source: Plant Reactome R-FVE-2744345; GO: metabolic process (GO:0008152)

Inferred computationally, by protein orthology, from the curated rice pathway; names of forms and residue numbers follow that pathway's proteins.

Child pathways:
- Generation of precursor metabolites and energy
- Amino acid metabolism
- Amine and polyamine biosynthesis
- Carbohydrate metabolism
- Cofactor biosyntheses
- Detoxification
- Hormone signaling, transport, and metabolism
- Secondary metabolism
- Fatty acid and lipid metabolism
- Inorganic nutrients metabolism
- Nucleotide metabolism
- Photorespiration

Members (sub-pathways included) (1118): mrna00094.1-v1.0-hybrid, mrna00096.1-v1.0-hybrid, mrna00204.1-v1.0-hybrid, mrna00215.1-v1.0-hybrid, mrna00224.1-v1.0-hybrid, mrna00225.1-v1.0-hybrid, mrna00230.1-v1.0-hybrid, mrna00317.1-v1.0-hybrid, mrna00322.1-v1.0-hybrid, mrna00324.1-v1.0-hybrid, mrna00357.1-v1.0-hybrid, mrna00370.1-v1.0-hybrid, mrna00379.1-v1.0-hybrid, mrna00390.1-v1.0-hybrid, mrna00392.1-v1.0-hybrid, mrna00395.1-v1.0-hybrid, mrna00410.1-v1.0-hybrid, mrna00427.1-v1.0-hybrid, mrna00469.1-v1.0-hybrid, mrna00528.1-v1.0-hybrid, mrna00605.1-v1.0-hybrid, mrna00618.1-v1.0-hybrid, mrna00622.1-v1.0-hybrid, mrna00633.1-v1.0-hybrid, mrna00639.1-v1.0-hybrid, mrna00651.1-v1.0-hybrid, mrna00657.1-v1.0-hybrid, mrna00662.1-v1.0-hybrid, mrna00664.1-v1.0-hybrid, mrna00666.1-v1.0-hybrid, mrna00715.1-v1.0-hybrid, mrna00744.1-v1.0-hybrid, mrna00757.1-v1.0-hybrid, mrna00793.1-v1.0-hybrid, mrna00796.1-v1.0-hybrid, mrna00804.1-v1.0-hybrid, mrna00821.1-v1.0-hybrid, mrna00822.1-v1.0-hybrid, mrna00897.1-v1.0-hybrid, mrna00959.1-v1.0-hybrid, mrna00960.1-v1.0-hybrid, mrna01138.1-v1.0-hybrid, mrna01170.1-v1.0-hybrid, mrna01181.1-v1.0-hybrid, mrna01202.1-v1.0-hybrid, mrna01267.1-v1.0-hybrid, mrna01340.1-v1.0-hybrid, mrna01367.1-v1.0-hybrid, mrna01376.1-v1.0-hybrid, mrna01378.1-v1.0-hybrid, mrna01389.1-v1.0-hybrid, mrna01450.1-v1.0-hybrid, mrna01459.1-v1.0-hybrid, mrna01487.1-v1.0-hybrid, mrna01502.1-v1.0-hybrid, mrna01504.1-v1.0-hybrid, mrna01506.1-v1.0-hybrid, mrna01508.1-v1.0-hybrid, mrna01514.1-v1.0-hybrid, mrna01523.1-v1.0-hybrid, mrna01524.1-v1.0-hybrid, mrna01525.1-v1.0-hybrid, mrna01526.1-v1.0-hybrid, mrna01556.1-v1.0-hybrid, mrna01639.1-v1.0-hybrid, mrna01668.1-v1.0-hybrid, mrna01673.1-v1.0-hybrid, mrna01674.1-v1.0-hybrid, mrna01677.1-v1.0-hybrid, mrna01812.1-v1.0-hybrid, mrna01825.1-v1.0-hybrid, mrna01826.1-v1.0-hybrid, mrna01870.1-v1.0-hybrid, mrna01902.1-v1.0-hybrid, mrna01934.1-v1.0-hybrid, mrna01937.1-v1.0-hybrid, mrna01943.1-v1.0-hybrid, mrna01970.1-v1.0-hybrid, mrna02018.1-v1.0-hybrid, mrna02060.1-v1.0-hybrid, mrna02063.1-v1.0-hybrid, mrna02064.1-v1.0-hybrid, mrna02119.1-v1.0-hybrid, mrna02213.1-v1.0-hybrid, mrna02246.1-v1.0-hybrid, mrna02263.1-v1.0-hybrid, mrna02361.1-v1.0-hybrid, mrna02388.1-v1.0-hybrid, mrna02395.1-v1.0-hybrid, mrna02414.1-v1.0-hybrid, mrna02421.1-v1.0-hybrid, mrna02422.1-v1.0-hybrid, mrna02529.1-v1.0-hybrid, mrna02538.1-v1.0-hybrid, mrna02565.1-v1.0-hybrid, mrna02631.1-v1.0-hybrid, mrna02640.1-v1.0-hybrid, mrna02644.1-v1.0-hybrid, mrna02645.1-v1.0-hybrid, mrna02672.1-v1.0-hybrid, mrna02706.1-v1.0-hybrid, mrna02708.1-v1.0-hybrid, mrna03006.1-v1.0-hybrid, mrna03016.1-v1.0-hybrid, mrna03025.1-v1.0-hybrid, mrna03093.1-v1.0-hybrid, mrna03123.1-v1.0-hybrid, mrna03135.1-v1.0-hybrid, mrna03228.1-v1.0-hybrid, mrna03231.1-v1.0-hybrid, mrna03240.1-v1.0-hybrid, mrna03246.1-v1.0-hybrid, mrna03249.1-v1.0-hybrid, mrna03251.1-v1.0-hybrid, mrna03269.1-v1.0-hybrid, mrna03282.1-v1.0-hybrid, mrna03300.1-v1.0-hybrid, mrna03302.1-v1.0-hybrid, mrna03335.1-v1.0-hybrid, mrna03345.1-v1.0-hybrid, mrna03461.1-v1.0-hybrid, mrna03586.1-v1.0-hybrid, mrna03590.1-v1.0-hybrid, mrna03619.1-v1.0-hybrid, mrna03621.1-v1.0-hybrid, mrna03736.1-v1.0-hybrid, mrna03745.1-v1.0-hybrid, mrna03784.1-v1.0-hybrid, mrna03800.1-v1.0-hybrid, mrna03806.1-v1.0-hybrid, mrna03810.1-v1.0-hybrid, mrna03835.1-v1.0-hybrid, mrna03841.1-v1.0-hybrid, mrna03857.1-v1.0-hybrid, mrna03858.1-v1.0-hybrid, mrna03859.1-v1.0-hybrid, mrna03869.1-v1.0-hybrid, mrna03902.1-v1.0-hybrid, mrna03903.1-v1.0-hybrid, mrna03904.1-v1.0-hybrid, mrna03912.1-v1.0-hybrid, mrna04166.1-v1.0-hybrid, mrna04257.1-v1.0-hybrid, mrna04258.1-v1.0-hybrid, mrna04259.1-v1.0-hybrid, mrna04261.1-v1.0-hybrid, mrna04262.1-v1.0-hybrid, mrna04264.1-v1.0-hybrid, mrna04266.1-v1.0-hybrid, mrna04271.1-v1.0-hybrid, mrna04336.1-v1.0-hybrid, mrna04340.1-v1.0-hybrid, mrna04344.1-v1.0-hybrid, mrna04385.1-v1.0-hybrid, mrna04405.1-v1.0-hybrid, mrna04428.1-v1.0-hybrid, mrna04429.1-v1.0-hybrid, mrna04445.1-v1.0-hybrid, mrna04451.1-v1.0-hybrid, mrna04452.1-v1.0-hybrid, mrna04484.1-v1.0-hybrid, mrna04494.1-v1.0-hybrid, mrna04565.1-v1.0-hybrid, mrna04812.1-v1.0-hybrid, mrna04837.1-v1.0-hybrid, mrna04844.1-v1.0-hybrid, mrna04952.1-v1.0-hybrid, mrna04965.1-v1.0-hybrid, mrna04974.1-v1.0-hybrid, mrna04987.1-v1.0-hybrid, mrna04994.1-v1.0-hybrid, mrna04995.1-v1.0-hybrid, mrna05000.1-v1.0-hybrid, mrna05001.1-v1.0-hybrid, mrna05005.1-v1.0-hybrid, mrna05008.1-v1.0-hybrid, mrna05070.1-v1.0-hybrid, mrna05196.1-v1.0-hybrid, mrna05255.1-v1.0-hybrid, mrna05256.1-v1.0-hybrid, mrna05265.1-v1.0-hybrid, mrna05306.1-v1.0-hybrid, mrna05307.1-v1.0-hybrid, mrna05317.1-v1.0-hybrid, mrna05329.1-v1.0-hybrid, mrna05383.1-v1.0-hybrid, mrna05555.1-v1.0-hybrid, mrna05576.1-v1.0-hybrid, mrna05578.1-v1.0-hybrid, mrna05580.1-v1.0-hybrid, mrna05582.1-v1.0-hybrid, mrna05598.1-v1.0-hybrid, mrna05621.1-v1.0-hybrid, mrna05622.1-v1.0-hybrid, mrna05654.1-v1.0-hybrid, mrna05657.1-v1.0-hybrid, mrna05663.1-v1.0-hybrid, mrna05685.1-v1.0-hybrid, mrna05740.1-v1.0-hybrid, mrna05741.1-v1.0-hybrid, mrna05742.1-v1.0-hybrid, mrna05744.1-v1.0-hybrid, mrna05784.1-v1.0-hybrid, mrna05910.1-v1.0-hybrid, mrna06054.1-v1.0-hybrid, mrna06119.1-v1.0-hybrid, mrna06291.1-v1.0-hybrid, mrna06304.1-v1.0-hybrid, mrna06342.1-v1.0-hybrid, mrna06363.1-v1.0-hybrid, mrna06367.1-v1.0-hybrid, mrna06400.1-v1.0-hybrid, mrna06402.1-v1.0-hybrid, mrna06403.1-v1.0-hybrid, mrna06423.1-v1.0-hybrid, mrna06434.1-v1.0-hybrid, mrna06471.1-v1.0-hybrid, mrna06557.1-v1.0-hybrid, mrna06569.1-v1.0-hybrid, mrna06612.1-v1.0-hybrid, mrna06686.1-v1.0-hybrid, mrna06687.1-v1.0-hybrid, mrna06688.1-v1.0-hybrid, mrna06697.1-v1.0-hybrid, mrna06863.1-v1.0-hybrid, mrna07034.1-v1.0-hybrid, mrna07050.1-v1.0-hybrid, mrna07071.1-v1.0-hybrid, mrna07340.1-v1.0-hybrid, mrna07353.1-v1.0-hybrid, mrna07356.1-v1.0-hybrid, mrna07372.1-v1.0-hybrid, mrna07378.1-v1.0-hybrid, mrna07388.1-v1.0-hybrid, mrna07500.1-v1.0-hybrid, mrna07514.1-v1.0-hybrid, mrna07653.1-v1.0-hybrid, mrna07674.1-v1.0-hybrid, mrna07685.1-v1.0-hybrid, mrna07687.1-v1.0-hybrid, mrna07715.1-v1.0-hybrid, mrna07749.1-v1.0-hybrid, mrna07804.1-v1.0-hybrid, mrna07826.1-v1.0-hybrid, mrna07842.1-v1.0-hybrid, mrna07912.1-v1.0-hybrid, mrna07920.1-v1.0-hybrid, mrna07935.1-v1.0-hybrid, mrna07938.1-v1.0-hybrid, mrna07945.1-v1.0-hybrid, mrna08023.1-v1.0-hybrid, mrna08070.1-v1.0-hybrid, mrna08077.1-v1.0-hybrid, mrna08114.1-v1.0-hybrid, mrna08176.1-v1.0-hybrid, mrna08187.1-v1.0-hybrid, mrna08197.1-v1.0-hybrid, mrna08289.1-v1.0-hybrid, mrna08297.1-v1.0-hybrid, mrna08336.1-v1.0-hybrid, mrna08349.1-v1.0-hybrid, mrna08353.1-v1.0-hybrid, mrna08364.1-v1.0-hybrid, mrna08377.1-v1.0-hybrid, mrna08492.1-v1.0-hybrid, mrna08497.1-v1.0-hybrid, mrna08515.1-v1.0-hybrid, mrna08587.1-v1.0-hybrid, mrna08590.1-v1.0-hybrid, mrna08625.1-v1.0-hybrid, mrna08722.1-v1.0-hybrid, mrna08723.1-v1.0-hybrid, mrna08724.1-v1.0-hybrid, mrna08725.1-v1.0-hybrid, mrna08735.1-v1.0-hybrid, mrna08782.1-v1.0-hybrid, mrna08813.1-v1.0-hybrid, mrna08819.1-v1.0-hybrid, mrna08835.1-v1.0-hybrid, mrna08839.1-v1.0-hybrid, mrna08881.1-v1.0-hybrid, mrna08900.1-v1.0-hybrid, mrna08910.1-v1.0-hybrid, mrna09007.1-v1.0-hybrid, mrna09019.1-v1.0-hybrid, mrna09093.1-v1.0-hybrid, mrna09142.1-v1.0-hybrid, mrna09199.1-v1.0-hybrid, mrna09200.1-v1.0-hybrid, mrna09201.1-v1.0-hybrid, mrna09229.1-v1.0-hybrid, mrna09305.1-v1.0-hybrid, mrna09325.1-v1.0-hybrid, mrna09343.1-v1.0-hybrid, mrna09347.1-v1.0-hybrid, mrna09356.1-v1.0-hybrid, mrna09367.1-v1.0-hybrid, mrna09384.1-v1.0-hybrid, mrna09386.1-v1.0-hybrid, mrna09410.1-v1.0-hybrid, mrna09431.1-v1.0-hybrid, mrna09492.1-v1.0-hybrid, mrna09548.1-v1.0-hybrid, mrna09622.1-v1.0-hybrid, mrna09686.1-v1.0-hybrid, mrna09687.1-v1.0-hybrid, mrna09689.1-v1.0-hybrid, mrna09694.1-v1.0-hybrid, mrna09695.1-v1.0-hybrid, mrna09703.1-v1.0-hybrid, mrna09733.1-v1.0-hybrid, mrna09750.1-v1.0-hybrid, mrna09753.1-v1.0-hybrid, mrna09754.1-v1.0-hybrid, mrna09775.1-v1.0-hybrid, mrna09825.1-v1.0-hybrid, mrna09861.1-v1.0-hybrid, mrna09878.1-v1.0-hybrid, mrna09879.1-v1.0-hybrid, mrna09966.1-v1.0-hybrid, mrna09970.1-v1.0-hybrid, mrna09971.1-v1.0-hybrid, mrna09972.1-v1.0-hybrid, mrna09977.1-v1.0-hybrid, mrna09979.1-v1.0-hybrid, mrna09982.1-v1.0-hybrid, mrna09984.1-v1.0-hybrid, mrna09985.1-v1.0-hybrid, mrna09987.1-v1.0-hybrid, mrna09988.1-v1.0-hybrid, mrna10011.1-v1.0-hybrid, mrna10071.1-v1.0-hybrid, mrna10087.1-v1.0-hybrid, mrna10095.1-v1.0-hybrid, mrna10106.1-v1.0-hybrid, mrna10107.1-v1.0-hybrid, mrna10119.1-v1.0-hybrid, mrna10121.1-v1.0-hybrid, mrna10139.1-v1.0-hybrid, mrna10144.1-v1.0-hybrid, mrna10161.1-v1.0-hybrid, mrna10196.1-v1.0-hybrid, mrna10328.1-v1.0-hybrid, mrna10431.1-v1.0-hybrid, mrna10433.1-v1.0-hybrid, mrna10438.1-v1.0-hybrid, mrna10501.1-v1.0-hybrid, mrna10520.1-v1.0-hybrid, mrna10529.1-v1.0-hybrid, mrna10538.1-v1.0-hybrid, mrna10573.1-v1.0-hybrid, mrna10599.1-v1.0-hybrid, mrna10620.1-v1.0-hybrid, mrna10666.1-v1.0-hybrid, mrna10695.1-v1.0-hybrid, mrna10728.1-v1.0-hybrid, mrna10729.1-v1.0-hybrid, mrna10730.1-v1.0-hybrid, mrna10752.1-v1.0-hybrid, mrna10763.1-v1.0-hybrid, mrna10841.1-v1.0-hybrid, mrna10931.1-v1.0-hybrid, mrna10960.1-v1.0-hybrid, mrna10965.1-v1.0-hybrid, mrna10966.1-v1.0-hybrid, mrna11032.1-v1.0-hybrid, mrna11034.1-v1.0-hybrid, mrna11045.1-v1.0-hybrid, mrna11051.1-v1.0-hybrid, mrna11091.1-v1.0-hybrid, mrna11092.1-v1.0-hybrid, mrna11126.1-v1.0-hybrid, mrna11172.1-v1.0-hybrid, mrna11193.1-v1.0-hybrid, mrna11194.1-v1.0-hybrid, mrna11195.1-v1.0-hybrid, mrna11226.1-v1.0-hybrid, mrna11287.1-v1.0-hybrid, mrna11353.1-v1.0-hybrid, mrna11364.1-v1.0-hybrid, mrna11391.1-v1.0-hybrid, mrna11392.1-v1.0-hybrid, mrna11414.1-v1.0-hybrid, mrna11429.1-v1.0-hybrid, mrna11442.1-v1.0-hybrid, mrna11533.1-v1.0-hybrid, mrna11538.1-v1.0-hybrid, mrna11588.1-v1.0-hybrid, mrna11602.1-v1.0-hybrid, mrna11606.1-v1.0-hybrid, mrna11649.1-v1.0-hybrid, mrna11665.1-v1.0-hybrid, mrna11698.1-v1.0-hybrid, mrna11733.1-v1.0-hybrid, mrna11807.1-v1.0-hybrid, mrna11861.1-v1.0-hybrid, mrna11875.1-v1.0-hybrid, mrna11879.1-v1.0-hybrid, mrna11880.1-v1.0-hybrid, mrna11943.1-v1.0-hybrid, mrna11944.1-v1.0-hybrid, mrna11945.1-v1.0-hybrid, mrna11947.1-v1.0-hybrid, mrna11963.1-v1.0-hybrid, mrna11985.1-v1.0-hybrid, mrna12016.1-v1.0-hybrid, mrna12022.1-v1.0-hybrid, mrna12064.1-v1.0-hybrid, mrna12066.1-v1.0-hybrid, mrna12092.1-v1.0-hybrid, mrna12094.1-v1.0-hybrid, mrna12151.1-v1.0-hybrid, mrna12179.1-v1.0-hybrid, mrna12224.1-v1.0-hybrid, mrna12312.1-v1.0-hybrid, mrna12314.1-v1.0-hybrid, mrna12349.1-v1.0-hybrid, mrna12400.1-v1.0-hybrid, mrna12401.1-v1.0-hybrid, mrna12476.1-v1.0-hybrid, mrna12477.1-v1.0-hybrid, mrna12478.1-v1.0-hybrid, mrna12480.1-v1.0-hybrid, mrna12521.1-v1.0-hybrid, mrna12523.1-v1.0-hybrid, mrna12526.1-v1.0-hybrid, mrna12535.1-v1.0-hybrid, mrna12541.1-v1.0-hybrid, mrna12551.1-v1.0-hybrid, mrna12563.1-v1.0-hybrid, mrna12575.1-v1.0-hybrid, mrna12594.1-v1.0-hybrid, mrna12598.1-v1.0-hybrid, mrna12601.1-v1.0-hybrid, mrna12609.1-v1.0-hybrid, mrna12668.1-v1.0-hybrid, mrna12691.1-v1.0-hybrid, mrna12701.1-v1.0-hybrid, mrna12702.1-v1.0-hybrid, mrna12771.1-v1.0-hybrid, mrna12794.1-v1.0-hybrid, mrna12795.1-v1.0-hybrid, mrna12856.1-v1.0-hybrid, mrna12887.1-v1.0-hybrid, mrna12917.1-v1.0-hybrid, mrna12928.1-v1.0-hybrid, mrna12940.1-v1.0-hybrid, mrna12961.1-v1.0-hybrid, mrna12969.1-v1.0-hybrid, mrna13004.1-v1.0-hybrid, mrna13065.1-v1.0-hybrid, mrna13067.1-v1.0-hybrid, mrna13111.1-v1.0-hybrid, mrna13119.1-v1.0-hybrid, mrna13278.1-v1.0-hybrid, mrna13319.1-v1.0-hybrid, mrna13359.1-v1.0-hybrid, mrna13438.1-v1.0-hybrid, mrna13440.1-v1.0-hybrid, mrna13441.1-v1.0-hybrid, mrna13454.1-v1.0-hybrid, mrna13457.1-v1.0-hybrid, mrna13467.1-v1.0-hybrid, mrna13476.1-v1.0-hybrid, mrna13505.1-v1.0-hybrid, mrna13540.1-v1.0-hybrid, mrna13541.1-v1.0-hybrid, mrna13573.1-v1.0-hybrid, mrna13574.1-v1.0-hybrid, mrna13615.1-v1.0-hybrid, mrna13617.1-v1.0-hybrid, mrna13632.1-v1.0-hybrid, mrna13677.1-v1.0-hybrid, mrna13734.1-v1.0-hybrid, mrna13739.1-v1.0-hybrid, mrna13876.1-v1.0-hybrid, mrna13886.1-v1.0-hybrid, mrna13975.1-v1.0-hybrid, mrna13987.1-v1.0-hybrid, mrna14043.1-v1.0-hybrid, mrna14079.1-v1.0-hybrid, mrna14136.1-v1.0-hybrid, mrna14193.1-v1.0-hybrid, mrna14208.1-v1.0-hybrid, mrna14220.1-v1.0-hybrid, mrna14327.1-v1.0-hybrid, mrna14330.1-v1.0-hybrid, mrna14429.1-v1.0-hybrid, mrna14436.1-v1.0-hybrid, mrna14466.1-v1.0-hybrid, mrna14468.1-v1.0-hybrid, mrna14522.1-v1.0-hybrid, mrna14529.1-v1.0-hybrid, mrna14541.1-v1.0-hybrid, mrna14611.1-v1.0-hybrid, mrna14653.1-v1.0-hybrid, mrna14758.1-v1.0-hybrid, mrna14761.1-v1.0-hybrid, mrna14782.1-v1.0-hybrid, mrna14819.1-v1.0-hybrid, mrna14864.1-v1.0-hybrid, mrna14889.1-v1.0-hybrid, mrna14972.1-v1.0-hybrid, mrna14995.1-v1.0-hybrid, mrna14999.1-v1.0-hybrid, mrna15009.1-v1.0-hybrid, mrna15010.1-v1.0-hybrid, mrna15038.1-v1.0-hybrid, mrna15039.1-v1.0-hybrid, mrna15040.1-v1.0-hybrid, mrna15052.1-v1.0-hybrid, mrna15105.1-v1.0-hybrid, mrna15119.1-v1.0-hybrid, mrna15133.1-v1.0-hybrid, mrna15173.1-v1.0-hybrid, mrna15178.1-v1.0-hybrid, mrna15312.1-v1.0-hybrid, mrna15314.1-v1.0-hybrid, mrna15341.1-v1.0-hybrid, mrna15359.1-v1.0-hybrid, mrna15368.1-v1.0-hybrid, mrna15427.1-v1.0-hybrid, mrna15452.1-v1.0-hybrid, mrna15453.1-v1.0-hybrid, mrna15533.1-v1.0-hybrid, mrna15568.1-v1.0-hybrid, mrna15612.1-v1.0-hybrid, mrna15613.1-v1.0-hybrid, mrna15615.1-v1.0-hybrid, mrna15663.1-v1.0-hybrid, mrna15700.1-v1.0-hybrid, mrna15755.1-v1.0-hybrid, mrna15844.1-v1.0-hybrid, mrna15845.1-v1.0-hybrid, mrna15877.1-v1.0-hybrid, mrna15928.1-v1.0-hybrid, mrna15954.1-v1.0-hybrid, mrna15974.1-v1.0-hybrid, mrna15991.1-v1.0-hybrid, mrna15992.1-v1.0-hybrid, mrna16012.1-v1.0-hybrid, mrna16036.1-v1.0-hybrid, mrna16103.1-v1.0-hybrid, mrna16166.1-v1.0-hybrid, mrna16223.1-v1.0-hybrid, mrna16258.1-v1.0-hybrid, mrna16261.1-v1.0-hybrid, mrna16276.1-v1.0-hybrid, mrna16340.1-v1.0-hybrid, mrna16347.1-v1.0-hybrid, mrna16355.1-v1.0-hybrid, mrna16378.1-v1.0-hybrid, mrna16470.1-v1.0-hybrid, mrna16471.1-v1.0-hybrid, mrna16474.1-v1.0-hybrid, mrna16483.1-v1.0-hybrid, mrna16507.1-v1.0-hybrid, mrna16518.1-v1.0-hybrid, mrna16545.1-v1.0-hybrid, mrna16559.1-v1.0-hybrid, mrna16571.1-v1.0-hybrid, mrna16612.1-v1.0-hybrid, mrna16619.1-v1.0-hybrid, mrna16656.1-v1.0-hybrid, mrna16740.1-v1.0-hybrid, mrna16810.1-v1.0-hybrid, mrna16820.1-v1.0-hybrid, mrna16844.1-v1.0-hybrid, mrna16893.1-v1.0-hybrid, mrna17004.1-v1.0-hybrid, mrna17083.1-v1.0-hybrid, mrna17085.1-v1.0-hybrid, mrna17105.1-v1.0-hybrid, mrna17114.1-v1.0-hybrid, mrna17127.1-v1.0-hybrid, mrna17222.1-v1.0-hybrid, mrna17269.1-v1.0-hybrid, mrna17271.1-v1.0-hybrid, mrna17335.1-v1.0-hybrid, mrna17368.1-v1.0-hybrid, mrna17369.1-v1.0-hybrid, mrna17371.1-v1.0-hybrid, mrna17431.1-v1.0-hybrid, mrna17448.1-v1.0-hybrid, mrna17530.1-v1.0-hybrid, mrna17658.1-v1.0-hybrid, mrna17686.1-v1.0-hybrid, mrna17781.1-v1.0-hybrid, mrna17785.1-v1.0-hybrid, mrna17827.1-v1.0-hybrid, mrna17852.1-v1.0-hybrid, mrna17947.1-v1.0-hybrid, mrna18067.1-v1.0-hybrid, mrna18116.1-v1.0-hybrid, mrna18126.1-v1.0-hybrid, mrna18127.1-v1.0-hybrid, mrna18142.1-v1.0-hybrid, mrna18158.1-v1.0-hybrid, mrna18160.1-v1.0-hybrid, mrna18161.1-v1.0-hybrid, mrna18162.1-v1.0-hybrid, mrna18163.1-v1.0-hybrid, mrna18164.1-v1.0-hybrid, mrna18165.1-v1.0-hybrid, mrna18199.1-v1.0-hybrid, mrna18218.1-v1.0-hybrid, mrna18240.1-v1.0-hybrid, mrna18254.1-v1.0-hybrid, mrna18270.1-v1.0-hybrid, mrna18338.1-v1.0-hybrid, mrna18341.1-v1.0-hybrid, mrna18372.1-v1.0-hybrid, mrna18452.1-v1.0-hybrid, mrna18473.1-v1.0-hybrid, mrna18480.1-v1.0-hybrid, mrna18481.1-v1.0-hybrid, mrna18491.1-v1.0-hybrid, mrna18492.1-v1.0-hybrid, mrna18499.1-v1.0-hybrid, mrna18510.1-v1.0-hybrid, mrna18530.1-v1.0-hybrid, mrna18531.1-v1.0-hybrid, mrna18533.1-v1.0-hybrid, mrna18535.1-v1.0-hybrid, mrna18537.1-v1.0-hybrid, mrna18538.1-v1.0-hybrid, mrna18539.1-v1.0-hybrid, mrna18543.1-v1.0-hybrid, mrna18606.1-v1.0-hybrid, mrna18627.1-v1.0-hybrid, mrna18693.1-v1.0-hybrid, mrna18764.1-v1.0-hybrid, mrna18791.1-v1.0-hybrid, mrna18872.1-v1.0-hybrid, mrna18898.1-v1.0-hybrid, mrna18907.1-v1.0-hybrid, mrna18910.1-v1.0-hybrid, mrna18931.1-v1.0-hybrid, mrna18932.1-v1.0-hybrid, mrna18934.1-v1.0-hybrid, mrna19016.1-v1.0-hybrid, mrna19017.1-v1.0-hybrid, mrna19023.1-v1.0-hybrid, mrna19090.1-v1.0-hybrid, mrna19100.1-v1.0-hybrid, mrna19162.1-v1.0-hybrid, mrna19166.1-v1.0-hybrid, mrna19242.1-v1.0-hybrid, mrna19279.1-v1.0-hybrid, mrna19393.1-v1.0-hybrid, mrna19400.1-v1.0-hybrid, mrna19401.1-v1.0-hybrid, mrna19489.1-v1.0-hybrid, mrna19625.1-v1.0-hybrid, mrna19626.1-v1.0-hybrid, mrna19681.1-v1.0-hybrid, mrna19685.1-v1.0-hybrid, mrna19686.1-v1.0-hybrid, mrna19687.1-v1.0-hybrid, mrna19690.1-v1.0-hybrid, mrna19699.1-v1.0-hybrid, mrna19701.1-v1.0-hybrid, mrna19708.1-v1.0-hybrid, mrna19733.1-v1.0-hybrid, mrna19752.1-v1.0-hybrid, mrna19756.1-v1.0-hybrid, mrna19760.1-v1.0-hybrid, mrna19762.1-v1.0-hybrid, mrna19848.1-v1.0-hybrid, mrna19971.1-v1.0-hybrid, mrna19972.1-v1.0-hybrid, mrna19975.1-v1.0-hybrid, mrna20048.1-v1.0-hybrid, mrna20070.1-v1.0-hybrid, mrna20092.1-v1.0-hybrid, mrna20107.1-v1.0-hybrid, mrna20126.1-v1.0-hybrid, mrna20183.1-v1.0-hybrid, mrna20188.1-v1.0-hybrid, mrna20236.1-v1.0-hybrid, mrna20251.1-v1.0-hybrid, mrna20259.1-v1.0-hybrid, mrna20272.1-v1.0-hybrid, mrna20288.1-v1.0-hybrid, mrna20295.1-v1.0-hybrid, mrna20516.1-v1.0-hybrid, mrna20598.1-v1.0-hybrid, mrna20639.1-v1.0-hybrid, mrna20640.1-v1.0-hybrid, mrna20641.1-v1.0-hybrid, mrna20642.1-v1.0-hybrid, mrna20643.1-v1.0-hybrid, mrna20644.1-v1.0-hybrid, mrna20645.1-v1.0-hybrid, mrna20658.1-v1.0-hybrid, mrna20709.1-v1.0-hybrid, mrna20823.1-v1.0-hybrid, mrna20824.1-v1.0-hybrid, mrna20851.1-v1.0-hybrid, mrna20854.1-v1.0-hybrid, mrna20857.1-v1.0-hybrid, mrna20910.1-v1.0-hybrid, mrna20913.1-v1.0-hybrid, mrna20979.1-v1.0-hybrid, mrna20980.1-v1.0-hybrid, mrna20984.1-v1.0-hybrid, mrna20986.1-v1.0-hybrid, mrna20996.1-v1.0-hybrid, mrna21029.1-v1.0-hybrid, mrna21107.1-v1.0-hybrid, mrna21138.1-v1.0-hybrid, mrna21165.1-v1.0-hybrid, mrna21228.1-v1.0-hybrid, mrna21285.1-v1.0-hybrid, mrna21291.1-v1.0-hybrid, mrna21329.1-v1.0-hybrid, mrna21335.1-v1.0-hybrid, mrna21337.1-v1.0-hybrid, mrna21361.1-v1.0-hybrid, mrna21412.1-v1.0-hybrid, mrna21436.1-v1.0-hybrid, mrna21485.1-v1.0-hybrid, mrna21491.1-v1.0-hybrid, mrna21496.1-v1.0-hybrid, mrna21578.1-v1.0-hybrid, mrna21692.1-v1.0-hybrid, mrna21701.1-v1.0-hybrid, mrna21759.1-v1.0-hybrid, mrna21763.1-v1.0-hybrid, mrna21791.1-v1.0-hybrid, mrna21797.1-v1.0-hybrid, mrna21812.1-v1.0-hybrid, mrna21844.1-v1.0-hybrid, mrna21882.1-v1.0-hybrid, mrna21897.1-v1.0-hybrid, mrna21899.1-v1.0-hybrid, mrna21902.1-v1.0-hybrid, mrna21929.1-v1.0-hybrid, mrna21945.1-v1.0-hybrid, mrna22101.1-v1.0-hybrid, mrna22118.1-v1.0-hybrid, mrna22172.1-v1.0-hybrid, mrna22194.1-v1.0-hybrid, mrna22195.1-v1.0-hybrid, mrna22196.1-v1.0-hybrid, mrna22199.1-v1.0-hybrid, mrna22201.1-v1.0-hybrid, mrna22203.1-v1.0-hybrid, mrna22207.1-v1.0-hybrid, mrna22235.1-v1.0-hybrid, mrna22236.1-v1.0-hybrid, mrna22311.1-v1.0-hybrid, mrna22353.1-v1.0-hybrid, mrna22398.1-v1.0-hybrid, mrna22484.1-v1.0-hybrid, mrna22505.1-v1.0-hybrid, mrna22571.1-v1.0-hybrid, mrna22572.1-v1.0-hybrid, mrna22642.1-v1.0-hybrid, mrna22660.1-v1.0-hybrid, mrna22676.1-v1.0-hybrid, mrna22680.1-v1.0-hybrid, mrna22691.1-v1.0-hybrid, mrna22693.1-v1.0-hybrid, mrna22701.1-v1.0-hybrid, mrna22702.1-v1.0-hybrid, mrna22707.1-v1.0-hybrid, mrna22708.1-v1.0-hybrid, mrna22724.1-v1.0-hybrid, mrna22728.1-v1.0-hybrid, mrna22760.1-v1.0-hybrid, mrna22764.1-v1.0-hybrid, mrna22779.1-v1.0-hybrid, mrna22788.1-v1.0-hybrid, mrna22789.1-v1.0-hybrid, mrna22917.1-v1.0-hybrid, mrna22918.1-v1.0-hybrid, mrna22927.1-v1.0-hybrid, mrna22974.1-v1.0-hybrid, mrna23023.1-v1.0-hybrid, mrna23104.1-v1.0-hybrid, mrna23127.1-v1.0-hybrid, mrna23161.1-v1.0-hybrid, mrna23252.1-v1.0-hybrid, mrna23261.1-v1.0-hybrid, mrna23280.1-v1.0-hybrid, mrna23311.1-v1.0-hybrid, mrna23313.1-v1.0-hybrid, mrna23339.1-v1.0-hybrid, mrna23438.1-v1.0-hybrid, mrna23468.1-v1.0-hybrid, mrna23522.1-v1.0-hybrid, mrna23597.1-v1.0-hybrid, mrna23657.1-v1.0-hybrid, mrna23685.1-v1.0-hybrid, mrna23706.1-v1.0-hybrid, mrna23760.1-v1.0-hybrid, mrna23775.1-v1.0-hybrid, mrna23782.1-v1.0-hybrid, mrna23860.1-v1.0-hybrid, mrna23935.1-v1.0-hybrid, mrna23955.1-v1.0-hybrid, mrna24025.1-v1.0-hybrid, mrna24052.1-v1.0-hybrid, mrna24096.1-v1.0-hybrid, mrna24176.1-v1.0-hybrid, mrna24209.1-v1.0-hybrid, mrna24212.1-v1.0-hybrid, mrna24222.1-v1.0-hybrid, mrna24223.1-v1.0-hybrid, mrna24251.1-v1.0-hybrid, mrna24259.1-v1.0-hybrid, mrna24265.1-v1.0-hybrid, mrna24278.1-v1.0-hybrid, mrna24280.1-v1.0-hybrid, mrna24284.1-v1.0-hybrid, mrna24298.1-v1.0-hybrid, mrna24301.1-v1.0-hybrid, mrna24307.1-v1.0-hybrid, mrna24308.1-v1.0-hybrid, mrna24312.1-v1.0-hybrid, mrna24317.1-v1.0-hybrid, mrna24318.1-v1.0-hybrid, mrna24319.1-v1.0-hybrid, mrna24320.1-v1.0-hybrid, mrna24414.1-v1.0-hybrid, mrna24556.1-v1.0-hybrid, mrna24707.1-v1.0-hybrid, mrna24724.1-v1.0-hybrid, mrna24735.1-v1.0-hybrid, mrna24786.1-v1.0-hybrid, mrna24794.1-v1.0-hybrid, mrna24860.1-v1.0-hybrid, mrna24910.1-v1.0-hybrid, mrna24947.1-v1.0-hybrid, mrna24982.1-v1.0-hybrid, mrna25101.1-v1.0-hybrid, mrna25104.1-v1.0-hybrid, mrna25218.1-v1.0-hybrid, mrna25280.1-v1.0-hybrid, mrna25333.1-v1.0-hybrid, mrna25422.1-v1.0-hybrid, mrna25425.1-v1.0-hybrid, mrna25428.1-v1.0-hybrid, mrna25474.1-v1.0-hybrid, mrna25552.1-v1.0-hybrid, mrna25633.1-v1.0-hybrid, mrna25638.1-v1.0-hybrid, mrna25723.1-v1.0-hybrid, mrna25776.1-v1.0-hybrid, mrna25801.1-v1.0-hybrid, mrna25817.1-v1.0-hybrid, mrna25903.1-v1.0-hybrid, mrna25950.1-v1.0-hybrid, mrna25979.1-v1.0-hybrid, mrna25986.1-v1.0-hybrid, mrna26018.1-v1.0-hybrid, mrna26047.1-v1.0-hybrid, mrna26048.1-v1.0-hybrid, mrna26058.1-v1.0-hybrid, mrna26116.1-v1.0-hybrid, mrna26117.1-v1.0-hybrid, mrna26130.1-v1.0-hybrid, mrna26168.1-v1.0-hybrid, mrna26169.1-v1.0-hybrid, mrna26199.1-v1.0-hybrid, mrna26251.1-v1.0-hybrid, mrna26302.1-v1.0-hybrid, mrna26320.1-v1.0-hybrid, mrna26403.1-v1.0-hybrid, mrna26415.1-v1.0-hybrid, mrna26417.1-v1.0-hybrid, mrna26425.1-v1.0-hybrid, mrna26451.1-v1.0-hybrid, mrna26499.1-v1.0-hybrid, mrna26509.1-v1.0-hybrid, mrna26538.1-v1.0-hybrid, mrna26597.1-v1.0-hybrid, mrna26639.1-v1.0-hybrid, mrna26657.1-v1.0-hybrid, mrna26673.1-v1.0-hybrid, mrna26778.1-v1.0-hybrid, mrna26820.1-v1.0-hybrid, mrna26825.1-v1.0-hybrid, mrna26826.1-v1.0-hybrid, mrna26845.1-v1.0-hybrid, mrna26892.1-v1.0-hybrid, mrna26907.1-v1.0-hybrid, mrna26910.1-v1.0-hybrid, mrna26944.1-v1.0-hybrid, mrna26947.1-v1.0-hybrid, mrna26949.1-v1.0-hybrid, mrna26987.1-v1.0-hybrid, mrna27067.1-v1.0-hybrid, mrna27080.1-v1.0-hybrid, mrna27138.1-v1.0-hybrid, mrna27140.1-v1.0-hybrid, mrna27194.1-v1.0-hybrid, mrna27211.1-v1.0-hybrid, mrna27292.1-v1.0-hybrid, mrna27299.1-v1.0-hybrid, mrna27309.1-v1.0-hybrid, mrna27311.1-v1.0-hybrid, mrna27346.1-v1.0-hybrid, mrna27357.1-v1.0-hybrid, mrna27364.1-v1.0-hybrid, mrna27406.1-v1.0-hybrid, mrna27413.1-v1.0-hybrid, mrna27425.1-v1.0-hybrid, mrna27440.1-v1.0-hybrid, mrna27540.1-v1.0-hybrid, mrna27568.1-v1.0-hybrid, mrna27576.1-v1.0-hybrid, mrna27650.1-v1.0-hybrid, mrna27740.1-v1.0-hybrid, mrna27756.1-v1.0-hybrid, mrna27799.1-v1.0-hybrid, mrna27801.1-v1.0-hybrid, mrna27891.1-v1.0-hybrid, mrna27892.1-v1.0-hybrid, mrna27894.1-v1.0-hybrid, mrna27914.1-v1.0-hybrid, mrna27951.1-v1.0-hybrid, mrna27958.1-v1.0-hybrid, mrna27969.1-v1.0-hybrid, mrna27988.1-v1.0-hybrid, mrna28033.1-v1.0-hybrid, mrna28066.1-v1.0-hybrid, mrna28083.1-v1.0-hybrid, mrna28084.1-v1.0-hybrid, mrna28093.1-v1.0-hybrid, mrna28155.1-v1.0-hybrid, mrna28156.1-v1.0-hybrid, mrna28159.1-v1.0-hybrid, mrna28169.1-v1.0-hybrid, mrna28249.1-v1.0-hybrid, mrna28359.1-v1.0-hybrid, mrna28401.1-v1.0-hybrid, mrna28414.1-v1.0-hybrid, mrna28489.1-v1.0-hybrid, mrna28565.1-v1.0-hybrid, mrna28567.1-v1.0-hybrid, mrna28575.1-v1.0-hybrid, mrna28576.1-v1.0-hybrid, mrna28637.1-v1.0-hybrid, mrna28678.1-v1.0-hybrid, mrna28710.1-v1.0-hybrid, mrna28754.1-v1.0-hybrid, mrna28768.1-v1.0-hybrid, mrna28770.1-v1.0-hybrid, mrna28785.1-v1.0-hybrid, mrna28799.1-v1.0-hybrid, mrna28873.1-v1.0-hybrid, mrna29017.1-v1.0-hybrid, mrna29018.1-v1.0-hybrid, mrna29029.1-v1.0-hybrid, mrna29039.1-v1.0-hybrid, mrna29099.1-v1.0-hybrid, mrna29111.1-v1.0-hybrid, mrna29114.1-v1.0-hybrid, mrna29120.1-v1.0-hybrid, mrna29184.1-v1.0-hybrid, mrna29194.1-v1.0-hybrid, mrna29255.1-v1.0-hybrid, mrna29279.1-v1.0-hybrid, mrna29320.1-v1.0-hybrid, mrna29347.1-v1.0-hybrid, mrna29348.1-v1.0-hybrid, mrna29356.1-v1.0-hybrid, mrna29468.1-v1.0-hybrid, mrna29471.1-v1.0-hybrid, mrna29492.1-v1.0-hybrid, mrna29502.1-v1.0-hybrid, mrna29525.1-v1.0-hybrid, mrna29548.1-v1.0-hybrid, mrna29550.1-v1.0-hybrid, mrna29552.1-v1.0-hybrid, mrna29553.1-v1.0-hybrid, mrna29555.1-v1.0-hybrid, mrna29556.1-v1.0-hybrid, mrna29557.1-v1.0-hybrid, mrna29562.1-v1.0-hybrid, mrna29649.1-v1.0-hybrid, mrna29698.1-v1.0-hybrid, mrna29713.1-v1.0-hybrid, mrna29771.1-v1.0-hybrid, mrna29815.1-v1.0-hybrid, mrna29850.1-v1.0-hybrid, mrna29870.1-v1.0-hybrid, mrna29906.1-v1.0-hybrid, mrna29967.1-v1.0-hybrid, mrna29971.1-v1.0-hybrid, mrna30039.1-v1.0-hybrid, mrna30068.1-v1.0-hybrid, mrna30069.1-v1.0-hybrid, mrna30080.1-v1.0-hybrid, mrna30138.1-v1.0-hybrid, mrna30140.1-v1.0-hybrid, mrna30154.1-v1.0-hybrid, mrna30155.1-v1.0-hybrid, mrna30233.1-v1.0-hybrid, mrna30296.1-v1.0-hybrid, mrna30299.1-v1.0-hybrid, mrna30309.1-v1.0-hybrid, mrna30368.1-v1.0-hybrid, mrna30394.1-v1.0-hybrid, mrna30403.1-v1.0-hybrid, mrna30512.1-v1.0-hybrid, mrna30524.1-v1.0-hybrid, mrna30544.1-v1.0-hybrid, mrna30547.1-v1.0-hybrid, mrna30595.1-v1.0-hybrid, mrna30616.1-v1.0-hybrid, mrna30624.1-v1.0-hybrid, mrna30626.1-v1.0-hybrid, mrna30630.1-v1.0-hybrid, mrna30682.1-v1.0-hybrid, mrna30691.1-v1.0-hybrid, mrna30696.1-v1.0-hybrid, mrna30905.1-v1.0-hybrid, mrna30913.1-v1.0-hybrid, mrna30926.1-v1.0-hybrid, mrna30958.1-v1.0-hybrid, mrna30965.1-v1.0-hybrid, mrna31007.1-v1.0-hybrid, mrna31024.1-v1.0-hybrid, mrna31042.1-v1.0-hybrid, mrna31062.1-v1.0-hybrid, mrna31093.1-v1.0-hybrid, mrna31097.1-v1.0-hybrid, mrna31120.1-v1.0-hybrid, mrna31122.1-v1.0-hybrid, mrna31137.1-v1.0-hybrid, mrna31164.1-v1.0-hybrid, mrna31172.1-v1.0-hybrid, mrna31308.1-v1.0-hybrid, mrna31316.1-v1.0-hybrid, mrna31329.1-v1.0-hybrid, mrna31335.1-v1.0-hybrid, mrna31383.1-v1.0-hybrid, mrna31384.1-v1.0-hybrid, mrna31385.1-v1.0-hybrid, mrna31386.1-v1.0-hybrid, mrna31387.1-v1.0-hybrid, mrna31388.1-v1.0-hybrid, mrna31391.1-v1.0-hybrid, mrna31393.1-v1.0-hybrid, mrna31397.1-v1.0-hybrid, mrna31398.1-v1.0-hybrid, mrna31401.1-v1.0-hybrid, mrna31402.1-v1.0-hybrid, mrna31452.1-v1.0-hybrid, mrna31500.1-v1.0-hybrid, mrna31524.1-v1.0-hybrid, mrna31539.1-v1.0-hybrid, mrna31541.1-v1.0-hybrid, mrna31589.1-v1.0-hybrid, mrna31604.1-v1.0-hybrid, mrna31619.1-v1.0-hybrid, mrna31637.1-v1.0-hybrid, mrna31741.1-v1.0-hybrid, mrna31787.1-v1.0-hybrid, mrna31790.1-v1.0-hybrid, mrna31791.1-v1.0-hybrid, mrna31839.1-v1.0-hybrid, mrna31840.1-v1.0-hybrid, mrna31855.1-v1.0-hybrid, mrna31885.1-v1.0-hybrid, mrna31902.1-v1.0-hybrid, mrna31914.1-v1.0-hybrid, mrna31915.1-v1.0-hybrid, mrna31916.1-v1.0-hybrid, mrna32027.1-v1.0-hybrid, mrna32119.1-v1.0-hybrid, mrna32164.1-v1.0-hybrid, mrna32166.1-v1.0-hybrid, mrna32184.1-v1.0-hybrid, mrna32189.1-v1.0-hybrid, mrna32226.1-v1.0-hybrid, mrna32247.1-v1.0-hybrid, mrna32285.1-v1.0-hybrid, mrna32325.1-v1.0-hybrid, mrna32334.1-v1.0-hybrid, mrna32359.1-v1.0-hybrid, mrna32362.1-v1.0-hybrid, mrna32366.1-v1.0-hybrid, mrna32368.1-v1.0-hybrid, mrna32369.1-v1.0-hybrid, mrna32389.1-v1.0-hybrid, mrna32407.1-v1.0-hybrid, mrna32417.1-v1.0-hybrid, mrna32457.1-v1.0-hybrid, mrna32458.1-v1.0-hybrid, mrna32484.1-v1.0-hybrid, mrna32500.1-v1.0-hybrid, mrna32508.1-v1.0-hybrid, mrna32555.1-v1.0-hybrid, mrna32644.1-v1.0-hybrid, mrna32646.1-v1.0-hybrid, mrna34032.1-v1.0-hybrid, mrna34065.1-v1.0-hybrid, mrna34068.1-v1.0-hybrid, mrna34081.1-v1.0-hybrid, mrna34103.1-v1.0-hybrid, mrna34411.1-v1.0-hybrid, mrna34454.1-v1.0-hybrid, mrna34573.1-v1.0-hybrid, mrna34602.1-v1.0-hybrid, mrna34704.1-v1.0-hybrid, mrna34739.1-v1.0-hybrid, mrna34740.1-v1.0-hybrid, mrna34741.1-v1.0-hybrid, mrna34742.1-v1.0-hybrid, mrna34743.1-v1.0-hybrid, mrna34810.1-v1.0-hybrid, mrna34811.1-v1.0-hybrid, mrna34951.1-v1.0-hybrid, mrna34987.1-v1.0-hybrid
Oryza sativa Japonica Group genes: CPK13, CPK5, RBOHE, RBOHF